Methylglyoxal Metabolism in Nitrosomonas ureae Nm10
Subsystem of EMBL GEMs Nitrosomonas ureae Nm10, a genome-scale metabolic model of Nitrosomonas ureae Nm10. It holds 5 reactions and 5 genes.
The model file names no subsystems; reactions are grouped by the subsystem or pathway that their identifiers have in BiGG, VMH, KEGG or MetaCyc, so a group may be only a fragment of its pathway.

1. Lacaldehyde reductase (R-propane-1,2-diol forming), EC 1.1.1.77
   H+ + D-Lactaldehyde + Nicotinamide adenine dinucleotide - reduced ⇌ (R)-Propane-1,2-diol + Nicotinamide adenine dinucleotide  (cytosol)
   Genes: WP_062557533.1

2. Methylglyoxal synthase, EC 4.2.3.3
   Dihydroxyacetone phosphate → Methylglyoxal + Phosphate  (cytosol)
   Genes: WP_062560124.1 (can also be spontaneous)

3. Aldose reductase (methylglyoxal), EC 1.1.1.-
   H+ + Methylglyoxal + Nicotinamide adenine dinucleotide phosphate - reduced → Acetol + Nicotinamide adenine dinucleotide phosphate  (cytosol)

4. Lactoylglutathione lyase, EC 4.4.1.5
   Reduced glutathione + Methylglyoxal → (R)-S-Lactoylglutathione  (cytosol)
   Genes: WP_062558006.1

5. Hydroxyacylglutathione hydrolase, EC 3.1.2.6
   H2O + (R)-S-Lactoylglutathione → Reduced glutathione + H+ + D-Lactate  (cytosol)
   Genes: WP_062557696.1 or WP_062558578.1

Genes: WP_062557696.1, WP_062558578.1, WP_062557533.1, WP_062558006.1, WP_062560124.1